LPS lipid A biosynthesis in Rhodanobacter lindaniclasticus

Class: Bacterial outer membrane biogenesis. Proteins placed by automatic annotation (unreviewed entries).

Member: UDP-N-acetylglucosamine diphosphorylase (EC 2.7.7.23); glucosamine-1-phosphate N-acetyltransferase (EC 2.3.1.157). Genes: glmU (B1991_03070, A0A4S3KK09)
  N-acetyl-alpha-D-glucosamine 1-phosphate + UTP + H(+) = UDP-N-acetyl-alpha-D-glucosamine + diphosphate [RHEA:13509]
  alpha-D-glucosamine 1-phosphate + acetyl-CoA = N-acetyl-alpha-D-glucosamine 1-phosphate + CoA + H(+) [RHEA:13725]
Member: UDP-3-O-(3-hydroxymyristoyl)glucosamine N-acyltransferase (EC 2.3.1.191). Genes: lpxD (B1991_03830, A0A4S3KJD2)
  a UDP-3-O-[(3R)-3-hydroxyacyl]-alpha-D-glucosamine + a (3R)-hydroxyacyl-[ACP] = a UDP-2-N,3-O-bis[(3R)-3-hydroxyacyl]-alpha-D-glucosamine + holo-[ACP] + H(+) [RHEA:53836]
Member: lipid-A-disaccharide synthase (EC 2.4.1.182). Genes: lpxB (B1991_03845, A0A4S3KKL4)
  a lipid X + a UDP-2-N,3-O-bis[(3R)-3-hydroxyacyl]-alpha-D-glucosamine = a lipid A disaccharide + UDP + H(+) [RHEA:67828]
